MapMan bin: Protein translocation > chloroplast > thylakoid membrane Tat translocation system
Species: Olea europaea
Database: MapMan bin assignment (PLAZA 5.0)
Identifier: 23.1.6
Parent bin: Protein translocation > chloroplast
Child terms with annotated genes: Protein translocation > chloroplast > thylakoid membrane Tat translocation system > component cpTatC (2); Protein translocation > chloroplast > thylakoid membrane Tat translocation system > component Tha4 (3); Protein translocation > chloroplast > thylakoid membrane Tat translocation system > component HCF106 (2)

Protein translocation > chloroplast > thylakoid membrane Tat translocation system > component cpTatC (2):
- Oeu029170.1
- Oeu048392.1

Protein translocation > chloroplast > thylakoid membrane Tat translocation system > component Tha4 (3):
Oeu016441.1 Oeu027474.1 Oeu038443.2

Protein translocation > chloroplast > thylakoid membrane Tat translocation system > component HCF106 (2):
- Oeu004115.1
- Oeu022600.1
